A KEGG organism pathway
Organism: Anopheles coluzzii (Eukaryotes > Animals > Insects > Diptera)
The steps and any description are KEGG's general ones. This genome's genes are matched to them by orthology.

Reaction sequence 1
Step 1: 1-Phosphatidyl-D-myo-inositol => 1-Phosphatidyl-1D-myo-inositol 4-phosphate. ATP + 1-Phosphatidyl-D-myo-inositol <=> ADP + 1-Phosphatidyl-1D-myo-inositol 4-phosphate (R03361, EC 2.7.1.67). Catalysed by phosphatidylinositol 4-kinase A: Pi4KIIIalpha (120955066); phosphatidylinositol 4-kinase type 2: Pi4KIIalpha (120953086); phosphatidylinositol 4-kinase B: fwd (120954043).
Step 2: 1-Phosphatidyl-1D-myo-inositol 4-phosphate => 1-Phosphatidyl-D-myo-inositol 4,5-bisphosphate. ATP + 1-Phosphatidyl-1D-myo-inositol 4-phosphate <=> ADP + 1-Phosphatidyl-D-myo-inositol 4,5-bisphosphate (R03469, EC 2.7.1.68). Catalysed by 1-phosphatidylinositol-4-phosphate 5-kinase: PIP5K59B (120959578).
Step 3: 1-Phosphatidyl-D-myo-inositol 4,5-bisphosphate => D-myo-Inositol 1,4,5-trisphosphate. 1-Phosphatidyl-D-myo-inositol 4,5-bisphosphate + H2O <=> D-myo-Inositol 1,4,5-trisphosphate + 1,2-Diacyl-sn-glycerol (R03435, EC 3.1.4.11). Catalysed by phosphatidylinositol phospholipase C, gamma-1: sl (120956548); phosphatidylinositol phospholipase C, beta: norpA (120952289), Plc21C (120954627); phosphatidylinositol phospholipase C, epsilon: 120953985.
Step 4: D-myo-Inositol 1,4,5-trisphosphate => 1D-myo-Inositol 1,3,4,5-tetrakisphosphate. ATP + D-myo-Inositol 1,4,5-trisphosphate <=> ADP + 1D-myo-Inositol 1,3,4,5-tetrakisphosphate (R03433, EC 2.7.1.127). Catalysed by 1D-myo-inositol-triphosphate 3-kinase: IP3K1 (120956477), 120949551.

Reaction sequence 2
Step 1: 1D-myo-Inositol 1,3,4,5-tetrakisphosphate => 1D-myo-Inositol 1,3,4-trisphosphate. 1D-myo-Inositol 1,3,4,5-tetrakisphosphate + H2O <=> 1D-myo-Inositol 1,3,4-trisphosphate + Orthophosphate (R03430, EC 3.1.3.56). Catalysed by inositol polyphosphate 5-phosphatase INPP5A: 5PtaseI (120948618); inositol polyphosphate 5-phosphatase INPP5J/K: 120955185.
Step 2: 1D-myo-Inositol 1,3,4-trisphosphate => D-myo-Inositol 3,4-bisphosphate. 1D-myo-Inositol 1,3,4-trisphosphate + H2O <=> D-myo-Inositol 3,4-bisphosphate + Orthophosphate (R03427, EC 3.1.3.57). Catalysed by inositol polyphosphate 1-phosphatase: Ipp (120953248).
Step 3: D-myo-Inositol 3,4-bisphosphate => 1D-myo-Inositol 3-phosphate. D-myo-Inositol 3,4-bisphosphate + H2O <=> 1D-myo-Inositol 3-phosphate + Orthophosphate (R04372, EC 3.1.3.66). Catalysed by inositol polyphosphate-4-phosphatase: 120951435.
Step 4: 1D-myo-Inositol 3-phosphate => myo-Inositol. 1D-myo-Inositol 3-phosphate + H2O <=> myo-Inositol + Orthophosphate (R01187, EC 3.1.3.25). Catalysed by myo-inositol-1(or 4)-monophosphatase: 120959424, 120952926.

Reaction sequence 3 (genes listed for only part of it)
Step 1: 1D-myo-Inositol 1,3,4-trisphosphate => 1D-myo-Inositol 1,3,4,6-tetrakisphosphate. Reaction R03429. No gene is listed for this step.
Step 2: 1D-myo-Inositol 1,3,4,6-tetrakisphosphate => 1D-myo-Inositol 1,3,4,5,6-pentakisphosphate. ATP + 1D-myo-Inositol 1,3,4,6-tetrakisphosphate <=> ADP + 1D-myo-Inositol 1,3,4,5,6-pentakisphosphate (R03478, EC 2.7.1.140). Catalysed by inositol-polyphosphate multikinase: 120959437, 120959438.
Step 3: 1D-myo-Inositol 1,3,4,5,6-pentakisphosphate => Phytic acid. Phytic acid + ADP <=> 1D-myo-Inositol 1,3,4,5,6-pentakisphosphate + ATP (R05202, EC 2.7.1.158). Catalysed by inositol-pentakisphosphate 2-kinase: Ipk1 (120960219).

Further reactions
1-Phosphatidyl-D-myo-inositol => Inositol 1-phosphate. 1-Phosphatidyl-D-myo-inositol + H2O <=> Inositol 1-phosphate + 1,2-Diacyl-sn-glycerol (R03332, EC 3.1.4.11). Catalysed by phosphatidylinositol phospholipase C, gamma-1: sl; phosphatidylinositol phospholipase C, beta: norpA, Plc21C; phosphatidylinositol phospholipase C, epsilon: 120953985.
Inositol 1-phosphate => myo-Inositol. Inositol 1-phosphate + H2O <=> myo-Inositol + Orthophosphate (R01185, EC 3.1.3.25). Catalysed by myo-inositol-1(or 4)-monophosphatase: 120959424, 120952926.
3-Oxopropanoate => Acetyl-CoA. 3-Oxopropanoate + CoA + NAD+ <=> Acetyl-CoA + CO2 + NADH + H+ (R00705, EC 1.2.1.18, 1.2.1.27). Catalysed by malonate-semialdehyde dehydrogenase (acetylating) / methylmalonate-semialdehyde dehydrogenase: 120953270.
3-Oxopropanoate => Acetyl-CoA. 3-Oxopropanoate + CoA + NADP+ <=> Acetyl-CoA + CO2 + NADPH + H+ (R00706, EC 1.2.1.18). Catalysed by malonate-semialdehyde dehydrogenase (acetylating) / methylmalonate-semialdehyde dehydrogenase: 120953270.
Glycerone phosphate => D-Glyceraldehyde 3-phosphate. D-Glyceraldehyde 3-phosphate <=> Glycerone phosphate (R01015, EC 5.3.1.1). Catalysed by triosephosphate isomerase (TIM): Tpi (120961663).
myo-Inositol => D-Glucuronate. myo-Inositol + Oxygen <=> D-Glucuronate + H2O (R01184, EC 1.13.99.1). Catalysed by inositol oxygenase: 120951766.
myo-Inositol => 1-Phosphatidyl-D-myo-inositol. CDP-diacylglycerol + myo-Inositol <=> CMP + 1-Phosphatidyl-D-myo-inositol (R01802, EC 2.7.8.11). Catalysed by CDP-diacylglycerol--inositol 3-phosphatidyltransferase: Pis (120947845).
1-Phosphatidyl-D-myo-inositol => 1-Phosphatidyl-1D-myo-inositol 3-phosphate. ATP + 1-Phosphatidyl-D-myo-inositol <=> ADP + 1-Phosphatidyl-1D-myo-inositol 3-phosphate (R03362, EC 2.7.1.137, 2.7.1.154). Catalysed by phosphatidylinositol 3-kinase: Pi3K59F (120958024); phosphatidylinositol-4-phosphate 3-kinase: Pi3K68D (120957408).
1-Phosphatidyl-1D-myo-inositol 3-phosphate => 1-Phosphatidyl-D-myo-inositol. 1-Phosphatidyl-1D-myo-inositol 3-phosphate + H2O <=> 1-Phosphatidyl-D-myo-inositol + Orthophosphate (R03363, EC 3.1.3.67). Catalysed by phosphatidylinositol-3,4,5-trisphosphate 3-phosphatase and dual-specificity protein phosphatase PTEN: Pten (120959930).
Phosphatidylinositol-3,4,5-trisphosphate => 1-Phosphatidyl-D-myo-inositol 4,5-bisphosphate. Phosphatidylinositol-3,4,5-trisphosphate + H2O <=> 1-Phosphatidyl-D-myo-inositol 4,5-bisphosphate + Orthophosphate (R04513, EC 3.1.3.67). Catalysed by phosphatidylinositol-3,4,5-trisphosphate 3-phosphatase and dual-specificity protein phosphatase PTEN: Pten.
1-Phosphatidyl-D-myo-inositol 4,5-bisphosphate => 1-Phosphatidyl-1D-myo-inositol 4-phosphate. 1-Phosphatidyl-D-myo-inositol 4,5-bisphosphate + H2O <=> 1-Phosphatidyl-1D-myo-inositol 4-phosphate + Orthophosphate (R04404, EC 3.1.3.36). Catalysed by inositol polyphosphate 5-phosphatase INPP5B/F: Ocrl (120956420); inositol polyphosphate 5-phosphatase INPP5E: INPP5E (120949133); synaptojanin: Synj (120959234).
1-Phosphatidyl-1D-myo-inositol 4-phosphate => 1-Phosphatidyl-1D-myo-inositol 3,4-bisphosphate. ATP + 1-Phosphatidyl-1D-myo-inositol 4-phosphate <=> ADP + 1-Phosphatidyl-1D-myo-inositol 3,4-bisphosphate (R05795, EC 2.7.1.154). Catalysed by phosphatidylinositol-4-phosphate 3-kinase: Pi3K68D.
1-Phosphatidyl-1D-myo-inositol 3,4-bisphosphate => 1-Phosphatidyl-1D-myo-inositol 3-phosphate. 1-Phosphatidyl-1D-myo-inositol 3,4-bisphosphate + H2O <=> 1-Phosphatidyl-1D-myo-inositol 3-phosphate + Orthophosphate (R07299, EC 3.1.3.66). Catalysed by inositol polyphosphate-4-phosphatase: 120951435.
1-Phosphatidyl-1D-myo-inositol 3-phosphate => 1-Phosphatidyl-1D-myo-inositol 3,5-bisphosphate. ATP + 1-Phosphatidyl-1D-myo-inositol 3-phosphate <=> ADP + 1-Phosphatidyl-1D-myo-inositol 3,5-bisphosphate (R05802, EC 2.7.1.150). Catalysed by 1-phosphatidylinositol-3-phosphate 5-kinase: fab1 (120948113).
1-Phosphatidyl-1D-myo-inositol 3,5-bisphosphate => 1-Phosphatidyl-1D-myo-inositol 5-phosphate. 1-Phosphatidyl-1D-myo-inositol 3,5-bisphosphate + H2O <=> 1-Phosphatidyl-1D-myo-inositol 5-phosphate + Orthophosphate (R10928, EC 3.1.3.95). Catalysed by myotubularin-related protein 1/2: mtm (120956981); myotubularin-related protein 3/4: 120951691; myotubularin-related protein 6/7/8: Mtmr6 (120948754); myotubularin-related protein 14: EDTP (120958740).
1-Phosphatidyl-D-myo-inositol 4,5-bisphosphate => Phosphatidylinositol-3,4,5-trisphosphate. ATP + 1-Phosphatidyl-D-myo-inositol 4,5-bisphosphate <=> ADP + Phosphatidylinositol-3,4,5-trisphosphate (R04545, EC 2.7.1.153). Catalysed by phosphatidylinositol-4,5-bisphosphate 3-kinase catalytic subunit alpha/beta/delta: Pi3K92E (120949499).
Phosphatidylinositol-3,4,5-trisphosphate => 1-Phosphatidyl-1D-myo-inositol 3,4-bisphosphate. Phosphatidylinositol-3,4,5-trisphosphate + H2O <=> 1-Phosphatidyl-1D-myo-inositol 3,4-bisphosphate + Orthophosphate (R09827, EC 3.1.3.36). Catalysed by inositol polyphosphate 5-phosphatase INPP5B/F: Ocrl; inositol polyphosphate 5-phosphatase INPP5E: INPP5E; synaptojanin: Synj.
1-Phosphatidyl-1D-myo-inositol 3,5-bisphosphate => 1-Phosphatidyl-1D-myo-inositol 3-phosphate. 1-Phosphatidyl-1D-myo-inositol 3,5-bisphosphate + H2O <=> 1-Phosphatidyl-1D-myo-inositol 3-phosphate + Orthophosphate (R12124, EC 3.1.3.-). Catalysed by phosphatidylinositol 3,5-bisphosphate 5-phosphatase: FIG4 (120949338).
1-Phosphatidyl-1D-myo-inositol 4-phosphate => 1-Phosphatidyl-D-myo-inositol. 1-Phosphatidyl-1D-myo-inositol 4-phosphate + H2O <=> 1-Phosphatidyl-D-myo-inositol + Orthophosphate (R11680, EC 3.1.3.-). Catalysed by phosphatidylinositol 4-phosphatase: Sac1 (120951951); phosphatidylinositol 4-phosphatase: sp3 (120950241).
D-myo-Inositol 1,4,5-trisphosphate => 1D-myo-Inositol 1,4-bisphosphate. D-myo-Inositol 1,4,5-trisphosphate + H2O <=> 1D-myo-Inositol 1,4-bisphosphate + Orthophosphate (R03394, EC 3.1.3.56). Catalysed by inositol polyphosphate 5-phosphatase INPP5A: 5PtaseI; inositol polyphosphate 5-phosphatase INPP5J/K: 120955185.
1D-myo-Inositol 1,4-bisphosphate => myo-Inositol 4-phosphate. 1D-myo-Inositol 1,4-bisphosphate + H2O <=> myo-Inositol 4-phosphate + Orthophosphate (R03393, EC 3.1.3.57). Catalysed by inositol polyphosphate 1-phosphatase: Ipp.
myo-Inositol 4-phosphate => myo-Inositol. myo-Inositol 4-phosphate + H2O <=> myo-Inositol + Orthophosphate (R01186, EC 3.1.3.25). Catalysed by myo-inositol-1(or 4)-monophosphatase: 120959424, 120952926.
D-myo-Inositol 1,4,5-trisphosphate => 1D-myo-Inositol 1,4,5,6-tetrakisphosphate. ATP + D-myo-Inositol 1,4,5-trisphosphate <=> ADP + 1D-myo-Inositol 1,4,5,6-tetrakisphosphate (R05800, EC 2.7.1.151). Catalysed by inositol-polyphosphate multikinase: 120959437, 120959438.
1D-myo-Inositol 1,4,5,6-tetrakisphosphate => 1D-myo-Inositol 1,3,4,5,6-pentakisphosphate. ATP + 1D-myo-Inositol 1,4,5,6-tetrakisphosphate <=> ADP + 1D-myo-Inositol 1,3,4,5,6-pentakisphosphate (R05801, EC 2.7.1.151). Catalysed by inositol-polyphosphate multikinase: 120959437, 120959438.
1D-myo-Inositol 1,3,4,5-tetrakisphosphate => D-myo-Inositol 1,4,5-trisphosphate. 1D-myo-Inositol 1,3,4,5-tetrakisphosphate + H2O <=> D-myo-Inositol 1,4,5-trisphosphate + Orthophosphate (R03434, EC 3.1.3.62). Catalysed by multiple inositol-polyphosphate phosphatase / 2,3-bisphosphoglycerate 3-phosphatase: Mipp1 (120948682), Mipp2 (120949246).
D-Glucose 6-phosphate <=> 1D-myo-Inositol 3-phosphate (R07324, EC 5.5.1.4). Catalysed by myo-inositol-1-phosphate synthase: Inos (120957167).

Compounds on the reference map, across all species
Acetyl-CoA; D-Glucose 6-phosphate; Glycerone phosphate; D-Glyceraldehyde 3-phosphate; myo-Inositol; D-Glucuronate; 3-Oxopropanoate; D-Tagaturonate; 1,2-Diacyl-sn-glycerol; 2,4,6/3,5-Pentahydroxycyclohexanone; Inositol 1-phosphate; 1-Phosphatidyl-D-myo-inositol; Phytic acid; 1D-myo-Inositol 1,4-bisphosphate; 1D-myo-Inositol 1,3,4-trisphosphate; D-myo-Inositol 1,4,5-trisphosphate; 1D-myo-Inositol 1,3,4,5-tetrakisphosphate; 1-Phosphatidyl-1D-myo-inositol 4-phosphate; 1D-myo-Inositol 1,3,4,5,6-pentakisphosphate; myo-Inositol 4-phosphate; D-Bornesitol; L-Bornesitol; 1D-myo-Inositol 3-phosphate; D-myo-Inositol 1,3-bisphosphate; D-myo-Inositol 3,4-bisphosphate; 3D-3,5/4-Trihydroxycyclohexane-1,2-dione; 1D-myo-Inositol 1,3,4,6-tetrakisphosphate; 1D-myo-Inositol 3,4,5,6-tetrakisphosphate; 1-Phosphatidyl-1D-myo-inositol 3-phosphate; D-myo-Inositol 1,2,4,5,6-pentakisphosphate; Inositol 1,2,3,5,6-pentakisphosphate; 1-Phosphatidyl-D-myo-inositol 4,5-bisphosphate; Phosphatidylinositol-3,4,5-trisphosphate; scyllo-Inositol; 2-Deoxy-5-keto-D-gluconic acid; 2-Deoxy-5-keto-D-gluconic acid 6-phosphate; 1-Phosphatidyl-1D-myo-inositol 3,4-bisphosphate; 1D-myo-Inositol 1,4,5,6-tetrakisphosphate; 1-Phosphatidyl-1D-myo-inositol 3,5-bisphosphate; 1-Phosphatidyl-1D-myo-inositol 5-phosphate; 5-Deoxy-D-glucuronate; CDP-1L-myo-inositol; Bis(1L-myo-inositol)-3,1'-phosphate 1-phosphate; 1D-chiro-Inositol; 1-Keto-D-chiro-inositol; 3-Dehydro-scyllo-inosose; 5-Dehydro-L-gluconate

This pathway is Inositol phosphate metabolism - Anopheles coluzzii.
KEGG pathway acoz00562
Class: Metabolism > Carbohydrate metabolism

Modules complete in this genome
Inositol phosphate metabolism, PI=> PIP2 => Ins(1,4,5)P3 => Ins(1,3,4,5)P4 (M00130)
Inositol phosphate metabolism, Ins(1,3,4,5)P4 => Ins(1,3,4)P3 => myo-inositol (M00131)

Related pathways
Glycolysis / Gluconeogenesis; Citrate cycle (TCA cycle); Pentose and glucuronate interconversions; Glycerophospholipid metabolism
